# Arachidonic acid metabolism - Frateuria soli
KEGG pathway fsg00590
Organism: Frateuria soli (Prokaryotes > Bacteria > other Gammaproteobacteria > Frateuria)
Projected from a reference pathway through KEGG orthologs, so not all of it need apply to this organism.
Class: Metabolism > Lipid metabolism

Reactions:
Phosphatidylcholine <=> Arachidonate. Phosphatidylcholine + H2O <=> 1-Acyl-sn-glycero-3-phosphocholine + Arachidonate (R01317, EC 3.1.1.4). Catalysed by phospholipase A1/A2: LQ771_10880.
Leukotriene A4 => Leukotriene B4. Leukotriene A4 + H2O <=> Leukotriene B4 (R03057, EC 3.3.2.6). Catalysed by leukotriene-A4 hydrolase: LQ771_13850.
